A KEGG organism pathway
Organism: Sulfitobacter albidus (Prokaryotes > Bacteria > Alphaproteobacteria > Sulfitobacter)
Genes are placed on KEGG's reference pathway by orthology. The organism may not use every step.

[Reaction sequence 1 (genes listed for only part of it)]
(1) UDP-N-acetyl-alpha-D-glucosamine => UDP-3-O-(3-hydroxytetradecanoyl)-N-acetylglucosamine. (3R)-3-Hydroxytetradecanoyl-[acyl-carrier protein] + UDP-N-acetyl-alpha-D-glucosamine <=> Acyl-carrier protein + UDP-3-O-(3-hydroxytetradecanoyl)-N-acetylglucosamine (R04567, EC 2.3.1.129). Catalysed by UDP-N-acetylglucosamine acyltransferase: lpxA (KDD17_06315).
(2) UDP-3-O-(3-hydroxytetradecanoyl)-N-acetylglucosamine => UDP-3-O-(3-hydroxytetradecanoyl)-D-glucosamine. UDP-3-O-(3-hydroxytetradecanoyl)-N-acetylglucosamine + H2O <=> UDP-3-O-(3-hydroxytetradecanoyl)-D-glucosamine + Acetate (R04587, EC 3.5.1.108). Catalysed by UDP-3-O-[3-hydroxymyristoyl] N-acetylglucosamine deacetylase: KDD17_08660.
(3) UDP-3-O-(3-hydroxytetradecanoyl)-D-glucosamine => UDP-2,3-bis(3-hydroxytetradecanoyl)glucosamine. UDP-3-O-(3-hydroxytetradecanoyl)-D-glucosamine + (3R)-3-Hydroxytetradecanoyl-[acyl-carrier protein] <=> UDP-2,3-bis(3-hydroxytetradecanoyl)glucosamine + Acyl-carrier protein (R04550, EC 2.3.1.191). Catalysed by UDP-3-O-[3-hydroxymyristoyl] glucosamine N-acyltransferase: lpxD (KDD17_06950).
(4) UDP-2,3-bis(3-hydroxytetradecanoyl)glucosamine => Lipid X. UDP-2,3-bis(3-hydroxytetradecanoyl)glucosamine + H2O <=> UMP + Lipid X (R04549, EC 3.6.1.54). Catalysed by UDP-2,3-diacylglucosamine hydrolase: lpxI (KDD17_06320).
(5) UDP-2,3-bis(3-hydroxytetradecanoyl)glucosamine + Lipid X => Lipid A disaccharide. UDP-2,3-bis(3-hydroxytetradecanoyl)glucosamine + Lipid X <=> UDP + Lipid A disaccharide (R04606, EC 2.4.1.182). Catalysed by lipid-A-disaccharide synthase: lpxB (KDD17_06325).
(6) Lipid A disaccharide => 2,3,2'3'-Tetrakis(3-hydroxytetradecanoyl)-D-glucosaminyl-1,6-beta-D-glucosamine 1,4'-bisphosphate. ATP + Lipid A disaccharide <=> ADP + 2,3,2'3'-Tetrakis(3-hydroxytetradecanoyl)-D-glucosaminyl-1,6-beta-D-glucosamine 1,4'-bisphosphate (R04657, EC 2.7.1.130). Catalysed by tetraacyldisaccharide 4'-kinase: KDD17_16495.
(7) 2,3,2'3'-Tetrakis(3-hydroxytetradecanoyl)-D-glucosaminyl-1,6-beta-D-glucosamine 1,4'-bisphosphate => 3-Deoxy-D-manno-octulosonyl-lipid IV(A). 2,3,2'3'-Tetrakis(3-hydroxytetradecanoyl)-D-glucosaminyl-1,6-beta-D-glucosamine 1,4'-bisphosphate + CMP-3-deoxy-D-manno-octulosonate <=> 3-Deoxy-D-manno-octulosonyl-lipid IV(A) + CMP (R04658, EC 2.4.99.12). Catalysed by 3-deoxy-D-manno-octulosonic-acid transferase: KDD17_08440, KDD17_16500.
(8) 3-Deoxy-D-manno-octulosonyl-lipid IV(A) => KDO2-lipid IVA. 3-Deoxy-D-manno-octulosonyl-lipid IV(A) + CMP-3-deoxy-D-manno-octulosonate <=> KDO2-lipid IVA + CMP (R05074, EC 2.4.99.13). Catalysed by 3-deoxy-D-manno-octulosonic-acid transferase: KDD17_08440, KDD17_16500.
(9) KDO2-lipid IVA => Lauroyl-KDO2-lipid IV(A). Dodecanoyl-[acyl-carrier protein] + KDO2-lipid IVA <=> Lauroyl-KDO2-lipid IV(A) + Acyl-carrier protein (R05146, EC 2.3.1.241). Catalysed by Kdo2-lipid IVA lauroyltransferase/acyltransferase: KDD17_04630.
(10) Lauroyl-KDO2-lipid IV(A) => KDO2-lipid A. Reaction R05075. No gene is listed for this step.

[Further reactions]
* Octadecanoyl-[acyl-carrier protein] + H. pylori KDO2-lipid IVA <=> Stearoyl-KDO2-lipid IVA + Acyl-carrier protein (R12193, EC 2.3.1.-). Catalysed by Kdo2-lipid IVA lauroyltransferase/acyltransferase: KDD17_04630.
* 3-Deoxy-D-manno-octulosonyl-lipid IV(A) + CMP-3-deoxy-D-manno-octulosonate <=> Di[3-deoxy-D-manno-octulosonyl]-lipid IV(A) + CMP (R06285, EC 2.4.99.13). Catalysed by 3-deoxy-D-manno-octulosonic-acid transferase: KDD17_08440, KDD17_16500.

The pathway described above: Lipopolysaccharide biosynthesis - Sulfitobacter albidus
KEGG pathway sual00540
Class: Metabolism > Glycan biosynthesis and metabolism
